Organism: Pseudolabrys taiwanensis. Proteins placed by automatic annotation (unreviewed entries).

Sub-pathway: L-kynurenine from L-tryptophan
Step 1 of 2: tryptophan 2,3-dioxygenase (EC 1.13.11.11). Genes: kynA (DW352_19835, A0A346A075)
  L-tryptophan + O2 = N-formyl-L-kynurenine [RHEA:24536]

Pathway: L-tryptophan degradation via kynurenine pathway (amino-acid degradation) in Pseudolabrys taiwanensis.
